L-arginine biosynthesis in Filibacter tadaridae

Class: Amino-acid biosynthesis. Proteins placed by automatic annotation (unreviewed entries).

Sub-pathway: N(2)-acetyl-L-ornithine from L-glutamate
Step 1 of 4: amino-acid N-acetyltransferase (EC 2.3.1.1); glutamate N-acetyltransferase (EC 2.3.1.35). Genes: argJ (FILTAD_00758, A0A3P5WLQ5)
  L-glutamate + acetyl-CoA = N-acetyl-L-glutamate + CoA + H(+) [RHEA:24292]
  N(2)-acetyl-L-ornithine + L-glutamate = N-acetyl-L-glutamate + L-ornithine [RHEA:15349]
Step 2 of 4: acetylglutamate kinase (EC 2.7.2.8). Genes: argB (FILTAD_00757, A0A3P5X5D7)
  N-acetyl-L-glutamate + ATP = N-acetyl-L-glutamyl 5-phosphate + ADP [RHEA:14629]
Step 3 of 4: N-acetyl-gamma-glutamyl-phosphate reductase (EC 1.2.1.38). Genes: argC (FILTAD_00759, A0A3P5WVH4)
  N-acetyl-L-glutamate 5-semialdehyde + phosphate + NADP(+) = N-acetyl-L-glutamyl 5-phosphate + NADPH + H(+) [RHEA:21588]
Step 4 of 4: acetylornithine transaminase (EC 2.6.1.11). Genes: argD (FILTAD_00756, A0A3P5WG19)
  N(2)-acetyl-L-ornithine + 2-oxoglutarate = N-acetyl-L-glutamate 5-semialdehyde + L-glutamate [RHEA:18049]

Sub-pathway: carbamoyl phosphate from bicarbonate
Step 1 of 1: carbamoyl-phosphate synthase (glutamine-hydrolyzing) (EC 6.3.5.5). Genes: carA (FILTAD_02370, A0A3P5XMC5)
  hydrogencarbonate + L-glutamine + 2 ATP + H2O = carbamoyl phosphate + L-glutamate + 2 ADP + phosphate + 2 H(+) [RHEA:18633]
  L-glutamine + H2O = L-glutamate + NH4(+) [RHEA:15889]
Step 1 of 1: carbamoyl-phosphate synthase (glutamine-hydrolyzing) (EC 6.3.5.5); carbamoyl-phosphate synthase (ammonia) (EC 6.3.4.16). Genes: carB (FILTAD_02369, A0A3P5XI33)
  hydrogencarbonate + L-glutamine + 2 ATP + H2O = carbamoyl phosphate + L-glutamate + 2 ADP + phosphate + 2 H(+) [RHEA:18633]
  hydrogencarbonate + NH4(+) + 2 ATP = carbamoyl phosphate + 2 ADP + phosphate + 2 H(+) [RHEA:18029]

Sub-pathway: L-arginine from L-ornithine and carbamoyl phosphate
Step 2 of 3: argininosuccinate synthase (EC 6.3.4.5). Genes: argG (FILTAD_02963, A0A3P5XPC5)
  L-citrulline + L-aspartate + ATP = 2-(N(omega)-L-arginino)succinate + AMP + diphosphate + H(+) [RHEA:10932]
Step 3 of 3: argininosuccinate lyase (EC 4.3.2.1). Genes: argH1 (FILTAD_00764, A0A3P5WG30)
  2-(N(omega)-L-arginino)succinate = fumarate + L-arginine [RHEA:24020]

Not placed at a step:
Other members. Genes: argR (FILTAD_02620, A0A3P5XTG6)
